Polyketide sugar unit biosynthesis - Burkholderia arboris
KEGG pathway bari00523
Organism: Burkholderia arboris (Prokaryotes > Bacteria > Betaproteobacteria > Burkholderia)
Derived from the reference map by orthology, which does not show that the pathway is active here.
Class: Metabolism > Metabolism of terpenoids and polyketides

dTDP-L-Rha biosynthesis, Glc-1P => dTDP-L-Rha (module M00793, complete in this genome):
1) D-Glucose 1-phosphate => dTDP-glucose. dTTP + D-Glucose 1-phosphate <=> Diphosphate + dTDP-glucose (R02328, EC 2.7.7.24). Catalysed by glucose-1-phosphate thymidylyltransferase: rfbA (NLX30_04300).
2) dTDP-glucose => dTDP-4-oxo-6-deoxy-D-glucose. dTDP-glucose <=> dTDP-4-oxo-6-deoxy-D-glucose + H2O (R06513, EC 4.2.1.46). Catalysed by dTDP-glucose 4,6-dehydratase: rfbB (NLX30_04295).
3) dTDP-4-oxo-6-deoxy-D-glucose <=> dTDP-4-dehydro-beta-L-rhamnose (R06514, EC 5.1.3.13). Catalysed by dTDP-4-dehydrorhamnose 3,5-epimerase: rfbC (NLX30_04305).
4) dTDP-4-dehydro-beta-L-rhamnose => dTDP-L-rhamnose. dTDP-L-rhamnose + NADP+ <=> dTDP-4-dehydro-beta-L-rhamnose + NADPH + H+ (R02777, EC 1.1.1.133). Catalysed by dTDP-4-dehydrorhamnose reductase: rfbD (NLX30_04310), NLX30_35280.

Modules complete in this genome:
  dTDP-L-Rha biosynthesis, Glc-1P => dTDP-L-Rha (M00793)
